Metabolic network rhea_SCHMA of Schistosoma mansoni (Blood fluke): one group of reactions.

- hydroxymethylglutaryl-CoA reductase (NADPH): (3S)-3-hydroxy-3-methylglutaryl-CoA + 2 NADPH + 2 H(+) <=> CoA + (R)-mevalonate + 2 NADP(+) [generic compartment 1]. Genes: HMDH_SCHMA
- (S)-malate dehydrogenase (NAD(+), oxaloacetate-forming): NADH + H(+) + oxaloacetate <=> (S)-malate + NAD(+) [generic compartment 1]. Genes: MDHM_SCHMA

Group: Oxidoreductases: acting on the CH-OH group of donors (EC 1.1)
